Or8g21
Organism: Mus musculus (translated from human by orthology)
Evidence: text mining, prediction, high-throughput screens or automatic expansion of pathway diagrams; not curated as such by hand
Identifier: Q8VG16

Text-mined or predicted regulation:
1. Transcription factors without a cited paper, each regulates transcription of Or8g21: Stat1 [PAZAR, DoRothEA confidence D]